Anaplerotic Reactions in Alloactinosynnema album CPCC 201030
Subsystem of EMBL GEMs Alloactinosynnema album CPCC 201030, a genome-scale metabolic model of Alloactinosynnema album CPCC 201030. It holds 6 reactions and 8 genes.
The model file names no subsystems; reactions are grouped by the subsystem or pathway that their identifiers have in BiGG, VMH, KEGG or MetaCyc, so a group may be only a fragment of its pathway.

- Acetyl-CoA + Glyoxylate + H2O → Coenzyme A + H+ + L-Malate in the cytosol. Malate synthase (EC 2.3.3.9), encoded by WP_091370173.1 or WP_091370927.1.
- L-Malate + Nicotinamide adenine dinucleotide → CO2 + Nicotinamide adenine dinucleotide - reduced + Pyruvate in the cytosol. Malic enzyme (NAD) (EC 1.1.1.39), encoded by WP_091381665.1.
- L-Malate + Nicotinamide adenine dinucleotide phosphate → CO2 + Nicotinamide adenine dinucleotide phosphate - reduced + Pyruvate in the cytosol. Malic enzyme (NADP) (EC 1.1.1.40), encoded by WP_091379329.1 or WP_091381665.1.
- H2O + Diphosphate → H+ + 2 Phosphate in the cytosol. Inorganic diphosphatase (EC 3.6.1.1), encoded by WP_091368114.1 or WP_091378694.1 or WP_091379924.1.
- H2O + Inorganic triphosphate → H+ + Phosphate + Diphosphate in the cytosol. Inorganic triphosphatase (EC 3.6.1.25), encoded by WP_091368114.1 or WP_091378694.1.
- ATP + Oxaloacetate → ADP + CO2 + Phosphoenolpyruvate in the cytosol. Phosphoenolpyruvate carboxykinase (EC 4.1.1.49), encoded by WP_091376734.1.

Genes: WP_091370173.1, WP_091370927.1, WP_091381665.1, WP_091379329.1, WP_091368114.1, WP_091378694.1, WP_091379924.1, WP_091376734.1